NAD(+) biosynthesis in Flavimobilis soli

Class: Cofactor biosynthesis. Proteins placed by automatic annotation (unreviewed entries).

Sub-pathway: iminoaspartate from L-aspartate (oxidase route)
Step 1 of 1: L-aspartate oxidase (EC 1.4.3.16). Genes: ATL41_2072 (A0A2A9EE50)
  L-aspartate + O2 = iminosuccinate + H2O2 [RHEA:25876]

Sub-pathway: nicotinate D-ribonucleotide from nicotinate
Step 1 of 1: nicotinate phosphoribosyltransferase (EC 6.3.4.21). Genes: ATL41_0780 (A0A2A9ECS5)
  5-phospho-alpha-D-ribose 1-diphosphate + nicotinate + ATP + H2O = nicotinate beta-D-ribonucleotide + ADP + phosphate + diphosphate [RHEA:36163]

Sub-pathway: quinolinate from iminoaspartate
Step 1 of 1: quinolinate synthase (EC 2.5.1.72). Genes: nadA (ATL41_0129, A0A2A9EB75)
  iminosuccinate + dihydroxyacetone phosphate = quinolinate + phosphate + 2 H2O + H(+) [RHEA:25888]

Sub-pathway: nicotinate D-ribonucleotide from quinolinate
Step 1 of 1: nicotinate-nucleotide diphosphorylase (carboxylating) (EC 2.4.2.19). Genes: ATL41_2074 (A0A2A9EGG8)
  nicotinate beta-D-ribonucleotide + CO2 + diphosphate = quinolinate + 5-phospho-alpha-D-ribose 1-diphosphate + 2 H(+) [RHEA:12733]

Sub-pathway: deamido-NAD(+) from nicotinate D-ribonucleotide
Step 1 of 1: nicotinate-nucleotide adenylyltransferase (EC 2.7.7.18). Genes: nadD (ATL41_2585, A0A2A9EHR8)
  nicotinate beta-D-ribonucleotide + ATP + H(+) = deamido-NAD(+) + diphosphate [RHEA:22860]

Sub-pathway: NAD(+) from deamido-NAD(+) (L-Gln route)
Step 1 of 1: NAD(+) synthase (glutamine-hydrolyzing) (EC 6.3.5.1). Genes: nadE (ATL41_0107, A0A2A9E8P2)
  deamido-NAD(+) + L-glutamine + ATP + H2O = L-glutamate + AMP + diphosphate + NAD(+) + H(+) [RHEA:24384]
